phaeogem Pylaiella littoralis: 3,8-divinyl-chlorophyllide a biosynthesis II (anaerobic)
Organism: Pylaiella littoralis
4 reactions and 11 genes.

1. Mg-protoporphyrin IX magnesium-lyase (RXN1F-20)
   ATP + protoporphyrin IX + Mg2+ + H2O => 3 H+ + Mg-protoporphyrin + phosphate + ADP  (cytosol)
   Genes: (P_littoralis_Contig315_32_2) or (P_littoralis_Contig32_159_2) or (P_littoralis_Contig175_7_3) or (P_littoralis_Contig1151_11_1) or (P_littoralis_Contig130_124_3)

2. S-adenosyl-L-methionine:magnesium-protoporphyrin-IX (RXN-MG-PROTOPORPHYRIN-METHYLESTER-SYN)
   S-adenosyl-L-methionine + Mg-protoporphyrin => S-adenosyl-L-homocysteine + magnesium-protoporphyrin IX 13-monomethyl ester  (cytosol)
   Genes: P_littoralis_Contig108_111_1

3. Uroporphyrinogen-III carboxy-lyase (UROGENDECARBOX-RXN)
   uroporphyrinogen-III + 4 H+ => coproporphyrinogen III + 4 CO2  (cytosol)
   Genes: (P_littoralis_Contig22_68_2) or (P_littoralis_Contig71_53_8) or (P_littoralis_Contig71_66_1) or (P_littoralis_Contig369_18_3)

4. coproporphyrinogen-III:S-adenosyl-L-methionine (HEMN-RXN)
   2 S-adenosyl-L-methionine + coproporphyrinogen III => protoporphyrinogen IX + 2 CO2 + 2 L-methionine + 2 5'-deoxyadenosine  (cytosol)
   Genes: P_littoralis_Contig893_11_3